L-lysine biosynthesis via AAA pathway in Ignicoccus hospitalis KIN4/I

Class: Amino-acid biosynthesis. Proteins placed by automatic annotation (unreviewed entries).

Sub-pathway: L-alpha-aminoadipate from 2-oxoglutarate
Step 1 of 5: homocitrate synthase (EC 2.3.3.14). Genes: Igni_1249 (A8ABX3)
  acetyl-CoA + 2-oxoglutarate + H2O = (2R)-homocitrate + CoA + H(+) [RHEA:12929]

Sub-pathway: L-lysine from L-alpha-aminoadipate (Thermus route)
Step 4 of 5: [amino group carrier protein]-gamma-(L-lysyl)-L-glutamate aminotransferase (EC 2.6.1.118); [amino-group carrier protein]-gamma-(L-ornithyl)-L-glutamate aminotransferase (EC 2.6.1.124). Genes: lysJ (Igni_0944, A8AB22)
  [amino-group carrier protein]-C-terminal-gamma-(L-lysyl)-L-glutamate + 2-oxoglutarate = [amino-group carrier protein]-C-terminal-N-(1-carboxy-5-oxopentan-1-yl)-L-glutamine + L-glutamate [RHEA:41952]
  [amino-group carrier protein]-C-terminal-gamma-(L-ornithyl)-L-glutamate + 2-oxoglutarate = [amino-group carrier protein]-C-terminal-gamma-(L-glutamyl-5-semialdehyde)-L-glutamate + L-glutamate [RHEA:52672]
Step 5 of 5: [amino group carrier protein]-lysine hydrolase (EC 3.5.1.130); [amino group carrier protein]-ornithine hydrolase (EC 3.5.1.132). Genes: lysK (Igni_0664, A8AA94)
  [amino-group carrier protein]-C-terminal-gamma-(L-lysyl)-L-glutamate + H2O = [amino-group carrier protein]-C-terminal-L-glutamate + L-lysine [RHEA:48684]
  [amino-group carrier protein]-C-terminal-gamma-(L-ornithyl)-L-glutamate + H2O = [amino-group carrier protein]-C-terminal-L-glutamate + L-ornithine [RHEA:52676]
